Organism: Flavobacterium hercynium. Proteins placed by automatic annotation (unreviewed entries).

Sub-pathway: (S)-3-hydroxy-3-methylglutaryl-CoA from (R)-mevalonate
Step 1 of 1: hydroxymethylglutaryl-CoA reductase (EC 1.1.1.88). Genes: B0A66_08810 (A0A226HFD2)
  (R)-mevalonate + 2 NAD(+) + CoA = (3S)-3-hydroxy-3-methylglutaryl-CoA + 2 NADH + 2 H(+) [RHEA:14833]

Pathway: (R)-mevalonate degradation (metabolic intermediate metabolism) in Flavobacterium hercynium.
